Organism: Sorghum bicolor
Source: MapMan bin assignment (PLAZA 5.0)

Genes assigned to this bin (1):
- LOC8077569 (putative E3 ubiquitin-protein ligase LIN)

MapMan bin: External stimuli response > symbiont > symbiosis signalling pathway > ubiquitin E3 ligase (CERBERUS/LIN)
Identifier: 26.10.1.9
Parent bin: External stimuli response > symbiont > symbiosis signalling pathway
